One subsystem of AGORA2 Bacteroides ovatus ERR2230063, a genome-scale metabolic model of Bacteroides ovatus ERR2230063, version 2.01: 27 reactions and 13 genes.

- (R)-2,3-Dihydroxy-3-methylpentanoate + NADP+ <=> (R)-3-Hydroxy-3-methyl-2-oxopentanoate + H+ + NADPH in the cytosol. (R)-2,3-Dihydroxy-3-methylpentanoate:NADP+ oxidoreductase (EC 1.1.1.86), encoded by ERR2230063.contigs.RAST.CDS.3508.
- (S)-2-Aceto-2-hydroxybutanoate <=> (R)-3-Hydroxy-3-methyl-2-oxopentanoate in the cytosol. (S)-2-Aceto-2-hydroxybutanoate isomerase (EC 1.1.1.86, 5.4.99.3), encoded by ERR2230063.contigs.RAST.CDS.3508.
- (R)-2,3-Dihydroxy-3-methylbutanoate => 3-methyl-2-oxobutanoate + H2O in the cytosol. dihydroxy-acid dehydratase (2,3-dihydroxy-3-methylbutanoate) (EC 4.2.1.9), encoded by ERR2230063.contigs.RAST.CDS.3504.
- 3-Carboxy-3-hydroxy-4-methylpentanoate + CoA + H+ <=> 3-methyl-2-oxobutanoate + Acetyl-CoA + H2O in the cytosol. 3-methyl-2-oxobutanoate synthase (EC 2.3.3.13, 4.1.3.12), encoded by ERR2230063.contigs.RAST.CDS.3697.
- 2-Oxoglutarate + L-valine <=> 3-methyl-2-oxobutanoate + L-glutamate in the cytosol. Valine Transaminase (EC 2.6.1.42, 2.6.1.6), encoded by ERR2230063.contigs.RAST.CDS.3120.
- Pyruvate + L-valine <=> 3-methyl-2-oxobutanoate + L-alanine in the cytosol. Valine-pyruvate aminotransferase, reversible (EC 2.6.1.66), encoded by ERR2230063.contigs.RAST.CDS.4698.
- 2-Oxoglutarate + L-isoleucine <=> 3-methyl-2-oxopentanoate + L-glutamate in the cytosol. Isoleucine Transaminase (EC 2.6.1.42), encoded by ERR2230063.contigs.RAST.CDS.3120.
- 3-methyl-2-oxopentanoate + CoA + NAD+ => 2-methylbutanoyl-CoA(4-) + CO2 + NADH in the cytosol. 2-oxoisovalerate dehydrogenase (acylating; 3-methyl-2-oxopentanoate) (EC 1.2.1.25), no gene assigned.
- 2-Oxoglutarate + L-leucine <=> 4-methyl-2-oxopentanoate + L-glutamate in the cytosol. Leucine Transaminase (EC 2.6.1.42, 2.6.1.6, 2.6.1.67), encoded by ERR2230063.contigs.RAST.CDS.3120.
- 4-methyl-2-oxopentanoate + CoA + NAD+ <=> CO2 + Isovaleryl-CoA + NADH in the cytosol. 2-oxoisovalerate dehydrogenase (acylating; 4-methyl-2-oxopentaoate) (EC 1.2.1.25), no gene assigned.
- 2-Oxobutanoate + Acetyl-CoA + H2O + NAD+ => alpha-Ketovalerate + CO2 + CoA + H+ + NADH in the cytosol. Alpha-ketovalerate biosynthesis, no gene assigned.
- alpha-Ketovalerate + NADH + Ammonium => H2O + NAD+ + L-Norvaline in the cytosol. L-norvaline biosynthesis, no gene assigned.
- H+ + L-Norvaline => n-butylamine + CO2 in the cytosol. L-norvaline decarboxylase, no gene assigned.
- (R)-2,3-Dihydroxy-3-methylpentanoate => 3-methyl-2-oxopentanoate + H2O in the cytosol. Dihydroxy-acid dehydratase (2,3-dihydroxy-3-methylpentanoate) (EC 4.2.1.9), encoded by ERR2230063.contigs.RAST.CDS.3504.
- 3-Carboxy-2-hydroxy-4-methylpentanoate + NAD+ <=> 3-Carboxy-4-methyl-2-oxopentanoate + H+ + NADH in the cytosol. 3-isopropylmalate dehydrogenase (EC 1.1.1.85), encoded by ERR2230063.contigs.RAST.CDS.3701.
- 3-Carboxy-4-methyl-2-oxopentanoate + H+ => 4-methyl-2-oxopentanoate + CO2 in the cytosol. 2-Oxo-4-methyl-3-carboxypentanoate decarboxylation (EC 1.1.1.85), no gene assigned.
- 3-Carboxy-2-hydroxy-4-methylpentanoate <=> 2-Isopropylmaleate + H2O in the cytosol. 3-isopropylmalate dehydratase (EC 4.2.1.33), encoded by ERR2230063.contigs.RAST.CDS.3699 or ERR2230063.contigs.RAST.CDS.3698 or (ERR2230063.contigs.RAST.CDS.3699 and ERR2230063.contigs.RAST.CDS.3698).
- 2-Isopropylmaleate + H2O <=> 3-Carboxy-3-hydroxy-4-methylpentanoate in the cytosol. 2-isopropylmalate hydratase (EC 4.2.1.33), encoded by ERR2230063.contigs.RAST.CDS.3699 or ERR2230063.contigs.RAST.CDS.3698 or (ERR2230063.contigs.RAST.CDS.3699 and ERR2230063.contigs.RAST.CDS.3698).
- (R)-2,3-Dihydroxy-3-methylbutanoate + NADP+ <=> (S)-2-Acetolactate + H+ + NADPH in the cytosol. ketol-acid reductoisomerase (2,3-dihydroxy-3-methylbutanoate) (EC 1.1.1.86), encoded by ERR2230063.contigs.RAST.CDS.3508.
- (S)-2-Acetolactate + Thiamine diphosphate <=> Hydroxy ethyl Thiamin diphosphate + Pyruvate in the cytosol. 2-Acetolactate pyruvate-lyase (carboxylating) (EC 2.2.1.6), encoded by ERR2230063.contigs.RAST.CDS.3506 and ERR2230063.contigs.RAST.CDS.3505.
- 2-Oxobutanoate + Hydroxy ethyl Thiamin diphosphate <=> (S)-2-Aceto-2-hydroxybutanoate + Thiamine diphosphate in the cytosol. (S)-2-Aceto-2-hydroxybutanoate pyruvate-lyase (carboxylating) (EC 2.2.1.6), encoded by ERR2230063.contigs.RAST.CDS.3506 and ERR2230063.contigs.RAST.CDS.3505.
- H+ + Pyruvate + Thiamine diphosphate => CO2 + Hydroxy ethyl Thiamin diphosphate in the cytosol. pyruvatethiamin diphosphate acetaldehydetransferase (EC 2.2.1.6), encoded by ERR2230063.contigs.RAST.CDS.3505 and ERR2230063.contigs.RAST.CDS.3506.
- (S)-2-Acetolactate <=> 2-Oxo-3-hydroxyisovalerate in the cytosol. (S)-2-Acetolactate isomerase (EC 5.4.99.3, 1.1.1.86), encoded by ERR2230063.contigs.RAST.CDS.3508.
- (R)-2,3-Dihydroxy-3-methylbutanoate + NADP+ <=> 2-Oxo-3-hydroxyisovalerate + H+ + NADPH in the cytosol. ketol-acid reductoisomerase (2,3-dihydroxy-3-methylbutanoate) (EC 1.1.1.86), encoded by ERR2230063.contigs.RAST.CDS.3508.
- 2 H2O + 3 L-leucine => CO2 + 2 Isocaproate + Isovalerate, 3-Methylbutanoate + 3 Ammonium in the cytosol. Leucine oxidation by gut bacteria, no gene assigned.
- H+ + (S)-methylmalonyl-CoA(5-) => CO2 + Propanoyl-CoA in the cytosol. Methylmalonyl Coenzyme A Decarboxylase (EC 4.1.1.9), encoded by (ERR2230063.contigs.RAST.CDS.4257 or ERR2230063.contigs.RAST.CDS.3849) or ERR2230063.contigs.RAST.CDS.3852.
- 4 H2O + 5 L-valine => CO2 + H+ + 6 Isobutyrate, 2-Methylpropanoate + 5 Ammonium in the cytosol. Valine oxidation by gut bacteria, no gene assigned.

Subsystem: Valine, leucine, and isoleucine metabolism